Organism: Gossypium aridum. Proteins placed by automatic annotation (unreviewed entries).

Member: gluconokinase (EC 2.7.1.12). Genes: Goari_014163 (A0A7J8XGY7)
  D-gluconate + ATP = 6-phospho-D-gluconate + ADP + H(+) [RHEA:19433]

Pathway: D-gluconate degradation (carbohydrate acid metabolism) in Gossypium aridum.
